Organism: Paenibacillus beijingensis. Proteins placed by automatic annotation (unreviewed entries).

Member: purine-nucleoside phosphorylase (EC 2.4.2.1). Genes: VN24_25095 (A0A0D5NQP0), VN24_13675 (A0A0D5NRV7)
  a purine 2'-deoxy-D-ribonucleoside + phosphate = a purine nucleobase + 2-deoxy-alpha-D-ribose 1-phosphate [RHEA:36431]

Pathway: purine nucleoside salvage (purine metabolism) in Paenibacillus beijingensis.
